5-phospho-alpha-D-ribose 1-diphosphate biosynthesis in Komagataeibacter rhaeticus

Class: Metabolic intermediate biosynthesis. Proteins placed by automatic annotation (unreviewed entries).

Sub-pathway: 5-phospho-alpha-D-ribose 1-diphosphate from D-ribose 5-phosphate (route I)
Step 1 of 1: ribose-phosphate diphosphokinase (EC 2.7.6.1). Genes: prs (GWK63_01800, A0A181C7A9)
  D-ribose 5-phosphate + ATP = 5-phospho-alpha-D-ribose 1-diphosphate + AMP + H(+) [RHEA:15609]
